Pathway: beta-Lactam resistance - Borrelia anserina
KEGG pathway bane01501
Organism: Borrelia anserina (Prokaryotes > Bacteria > Spirochaetota > Borrelia)
Projected from a reference pathway through KEGG orthologs, so not all of it need apply to this organism.
Class: Human Diseases > Drug resistance: antimicrobial

The beta-lactam antibiotics are the most widely used group of antibiotics, which exert their effect by interfering with the structural crosslinking of peptidoglycans in bacterial cell walls. Over the past decades, a rapid increase in the number of beta-lactam-resistant clinical isolates is observed. Bacterial resistance to beta-lactam antibiotics can be achieved by any of the following strategies: producing inactivating enzymes called beta-lactamases, altering the beta-lactam targets of penicillin-binding proteins (PBPs), reducing transport of beta-lactams into the periplasmic space via changes in porins, and using the mechanisms for exclusion of beta-lactams by way of efflux pumps. Resistance may result from intrinsic properties of organisms, through gene mutations, and through plasmid- and transposon-specified genes.

## Interactions and regulation (reference wiring, genes placed by orthology)
  Key: -> activation, -| inhibition, => induced expression, =| repressed expression, --- binding, -+- dissociation, ..> indirect effect, -/- lost interaction, ... state change.
  beta-Lactam antibiotics -| N187_03620 [mrcA]; N187_03550 [mrdA]; N187_00665 [ftsI]; the complex of N187_00680 [acrB] + N187_00685 [acrA] + N187_00690 [tolC]
  beta-Lactam antibiotics -> N187_01590 [oppB] group (N187_01590 [oppB], N187_01595 [oppC], N187_01600 [oppD], N187_01605 [oppF]) (indirect effect)
  N187_01590 [oppB] group -> N187_03050 [nagZ] (indirect effect)

## Genes
  N187_03050: beta-glucosidase [K01207; EC 3.2.1.52]
  N187_00685: membrane fusion protein, multidrug efflux system [K03585]
  N187_00665: penicillin-binding protein [K03587; EC 3.4.16.4]
  N187_03620: penicillin-binding protein [K05366; EC 2.4.99.28, 3.4.16.4]
  N187_03550: penicillin-binding protein [K05515; EC 3.4.16.4]
  N187_01605: oligopeptide transport system ATP-binding protein [K10823]
  N187_00690: outer membrane protein [K12340]
  N187_01590: oligopeptide transport system permease protein [K15581]
  N187_01595: oligopeptide transport system permease protein [K15582]
  N187_01600: oligopeptide transport system ATP-binding protein [K15583]
  N187_00680: multidrug efflux pump [K18138]
